Vancomycin biosynthesis in Actinophytocola xinjiangensis

Class: Antibiotic biosynthesis. Proteins placed by automatic annotation (unreviewed entries).

Other members. Genes: BLA60_21320 (A0A7Z1AXG1)
